Purine nucleoside salvage in Aspergillus heteromorphus CBS 117.55

Class: Purine metabolism. Proteins placed by automatic annotation (unreviewed entries).

Member: purine-nucleoside phosphorylase (EC 2.4.2.1). Genes: BO70DRAFT_325747 (A0A317UQS8)
  a purine D-ribonucleoside + phosphate = a purine nucleobase + alpha-D-ribose 1-phosphate [RHEA:19805]
